Propanoyl-CoA degradation in Bradyrhizobium valentinum

Class: Metabolic intermediate metabolism. Proteins placed by automatic annotation (unreviewed entries).

Sub-pathway: succinyl-CoA from propanoyl-CoA
Step 1 of 3: propionyl-CoA carboxylase (EC 6.4.1.3). Genes: CP49_39105 (A0A0R3KN50)
  propanoyl-CoA + hydrogencarbonate + ATP = (S)-methylmalonyl-CoA + ADP + phosphate + H(+) [RHEA:23720]
